FAD biosynthesis in Frondihabitans australicus

Class: Cofactor biosynthesis. Proteins placed by automatic annotation (unreviewed entries).

Sub-pathway: FAD from FMN
Step 1 of 1: FAD synthase (EC 2.7.7.2); riboflavin kinase (EC 2.7.1.26). Genes: C8E83_0944 (A0A495ICW2)
  FMN + ATP + H(+) = FAD + diphosphate [RHEA:17237]
  riboflavin + ATP = FMN + ADP + H(+) [RHEA:14357]
